(R)-pantothenate biosynthesis in Thermomonospora umbrina

Class: Cofactor biosynthesis. Proteins placed by automatic annotation (unreviewed entries).

Sub-pathway: (R)-pantoate from 3-methyl-2-oxobutanoate
Step 1 of 2: 3-methyl-2-oxobutanoate hydroxymethyltransferase (EC 2.1.2.11). Genes: panB (DFJ69_4980, A0A3D9SV52)
  (6R)-5,10-methylene-5,6,7,8-tetrahydrofolate + 3-methyl-2-oxobutanoate + H2O = 2-dehydropantoate + (6S)-5,6,7,8-tetrahydrofolate [RHEA:11824]

Sub-pathway: beta-alanine from L-aspartate
Step 1 of 1: aspartate 1-decarboxylase (EC 4.1.1.11). Genes: panD (DFJ69_3433, A0A3D9SV82)
  L-aspartate + H(+) = beta-alanine + CO2 [RHEA:19497]

Sub-pathway: (R)-pantothenate from (R)-pantoate and beta-alanine
Step 1 of 1: pantoate--beta-alanine ligase (AMP-forming) (EC 6.3.2.1). Genes: panC (DFJ69_3432, A0A3D9SPR4)
  (R)-pantoate + beta-alanine + ATP = (R)-pantothenate + AMP + diphosphate + H(+) [RHEA:10912]
